# Galactose metabolism - Candidatus Cloacimonas acidaminovorans
KEGG pathway caci00052
Organism: Candidatus Cloacimonas acidaminovorans (Prokaryotes > Bacteria > Cloacimonadota > Cloacimonas)
Genes are placed on KEGG's reference pathway by orthology. The organism may not use every step.
Class: Metabolism > Carbohydrate metabolism

Reactions:
UDP-alpha-D-galactose <=> UDP-glucose. UDP-glucose <=> UDP-alpha-D-galactose (R00291, EC 5.1.3.2). Catalysed by UDP-glucose 4-epimerase: galE (CLOAM1469).
D-Tagatose 6-phosphate <=> D-Tagatose 1,6-bisphosphate. D-Tagatose 6-phosphate + ATP <=> D-Tagatose 1,6-bisphosphate + ADP (R03236, EC 2.7.1.11). Catalysed by ATP-dependent phosphofructokinase / diphosphate-dependent phosphofructokinase: pfk (CLOAM0626), pfp (CLOAM1211).
alpha-D-Glucose <=> alpha-D-Glucose 6-phosphate. ATP + alpha-D-Glucose <=> ADP + alpha-D-Glucose 6-phosphate (R01786, EC 2.7.1.2). Catalysed by glucokinase: CLOAM1376.
D-Glucose 1-phosphate <=> UDP-glucose. UTP + D-Glucose 1-phosphate <=> Diphosphate + UDP-glucose (R00289, EC 2.7.7.9). Catalysed by UTP--glucose-1-phosphate uridylyltransferase: CLOAM1098.
D-Glucose 1-phosphate <=> alpha-D-Glucose 6-phosphate (R00959, EC 5.4.2.2). Catalysed by phosphomannomutase / phosphoglucomutase: cpsG (CLOAM0516).
